Pathway: Arginine and proline metabolism - Thermotoga maritima MSB8
KEGG pathway tma00330
Organism: Thermotoga maritima MSB8 (Prokaryotes > Bacteria > Thermotogota > Thermotoga)
Projected from a reference pathway through KEGG orthologs, so not all of it need apply to this organism.
Class: Metabolism > Amino acid metabolism

[Proline biosynthesis, glutamate => proline (module M00015, complete in this genome)]
(1) L-Glutamate => L-Glutamyl 5-phosphate. ATP + L-Glutamate <=> ADP + L-Glutamyl 5-phosphate (R00239, EC 2.7.2.11). Catalysed by glutamate 5-kinase: TM0294.
(2) L-Glutamyl 5-phosphate => L-Glutamate 5-semialdehyde. L-Glutamate 5-semialdehyde + Orthophosphate + NADP+ <=> L-Glutamyl 5-phosphate + NADPH + H+ (R03313, EC 1.2.1.41). Catalysed by glutamate-5-semialdehyde dehydrogenase: TM0293.
(3) L-Glutamate 5-semialdehyde <=> (S)-1-Pyrroline-5-carboxylate. L-Glutamate 5-semialdehyde <=> (S)-1-Pyrroline-5-carboxylate + H2O (R03314). Non-enzymatic.
(4) (S)-1-Pyrroline-5-carboxylate <=> L-Proline. L-Proline + NADP+ <=> (S)-1-Pyrroline-5-carboxylate + NADPH + H+ (R01251, EC 1.5.1.2). Catalysed by pyrroline-5-carboxylate reductase: TM0578.

[Polyamine biosynthesis, arginine => agmatine => putrescine => spermidine (module M00133, partly present)]
(1) L-Arginine => Agmatine. Reaction R00566. No gene is listed for this step.
(2) Agmatine => Putrescine. Reaction R01157. No gene is listed for this step.
(3) New starting compound: S-Adenosyl-L-methionine => S-Adenosylmethioninamine. S-Adenosyl-L-methionine + H+ <=> S-Adenosylmethioninamine + CO2 (R00178, EC 4.1.1.50). Catalysed by S-adenosylmethionine decarboxylase: TM0655.
(4) S-Adenosylmethioninamine + Putrescine => Spermidine. S-Adenosylmethioninamine + Putrescine <=> 5'-Methylthioadenosine + Spermidine (R01920, EC 2.5.1.16). Catalysed by spermidine synthase: TM0654.

[Further reactions]
  (S)-1-Pyrroline-5-carboxylate <=> L-Proline. L-Proline + NAD+ <=> (S)-1-Pyrroline-5-carboxylate + NADH + H+ (R01248, EC 1.5.1.2). Catalysed by pyrroline-5-carboxylate reductase: TM0578.
  L-Ornithine => Putrescine. L-Ornithine <=> Putrescine + CO2 (R00670, EC 4.1.1.17). Catalysed by ornithine decarboxylase: TM1873.
  4-Guanidinobutanamide => 4-Guanidinobutanoate. 4-Guanidinobutanamide + H2O <=> 4-Guanidinobutanoate + Ammonia (R03180, EC 3.5.1.4). Catalysed by amidase: TM0119.
  L-1-Pyrroline-3-hydroxy-5-carboxylate => Hydroxyproline. Hydroxyproline + NAD+ <=> L-1-Pyrroline-3-hydroxy-5-carboxylate + NADH + H+ (R03291, EC 1.5.1.2). Catalysed by pyrroline-5-carboxylate reductase: TM0578.
  L-1-Pyrroline-3-hydroxy-5-carboxylate => Hydroxyproline. Hydroxyproline + NADP+ <=> L-1-Pyrroline-3-hydroxy-5-carboxylate + NADPH + H+ (R03293, EC 1.5.1.2). Catalysed by pyrroline-5-carboxylate reductase: TM0578.
  L-erythro-4-Hydroxyglutamate => (4R)-4-Hydroxy-2-oxoglutarate. L-erythro-4-Hydroxyglutamate + 2-Oxoglutarate <=> (4R)-4-Hydroxy-2-oxoglutarate + L-Glutamate (R05052, EC 2.6.1.1). Catalysed by aspartate aminotransferase: TM1255, TM1698.

[Modules complete in this genome]
  Proline biosynthesis, glutamate => proline (M00015)
